RNA processing > mRNA silencing > miRNA pathway > DCL1-HYL1 miRNA biogenesis complex > component SERRATE
Digitaria exilis, MapMan bin assignment (PLAZA 5.0)

Identifier: 16.9.2.1.3
Parent bin: RNA processing > mRNA silencing > miRNA pathway > DCL1-HYL1 miRNA biogenesis complex

Genes assigned to this bin (5):
- Dexi1B01G0004130
- Dexi6A01G0018580
- Dexi4B01G0021670
- Dexi6B01G0017430
- Dexi1A01G0004020
